Organism: Lachnoanaerobaculum gingivalis. Proteins placed by automatic annotation (unreviewed entries).

Sub-pathway: L-cysteine from L-serine
Step 1 of 2: serine O-acetyltransferase (EC 2.3.1.30). Genes: cysE (EHV10_07735, A0A3P3QWK8)
  L-serine + acetyl-CoA = O-acetyl-L-serine + CoA [RHEA:24560]
Step 2 of 2: cysteine synthase (EC 2.5.1.47). Genes: cysK (EHV10_00415, A0A3P3R1J6)
  O-acetyl-L-serine + hydrogen sulfide = L-cysteine + acetate [RHEA:14829]

Pathway: L-cysteine biosynthesis (amino-acid biosynthesis) in Lachnoanaerobaculum gingivalis.
